A KEGG organism pathway
Organism: Pseudomonas tructae (Prokaryotes > Bacteria > other Gammaproteobacteria > Pseudomonas)
Genes are placed on KEGG's reference pathway by orthology. The organism may not use every step.

Reactions
di-trans,poly-cis-Undecaprenyl diphosphate => di-trans,poly-cis-Undecaprenyl phosphate. di-trans,poly-cis-Undecaprenyl diphosphate + H2O <=> di-trans,poly-cis-Undecaprenyl phosphate + Orthophosphate (R05627, EC 3.6.1.27). Catalysed by undecaprenyl-diphosphatase: EXN22_13745.
UDP-N-acetyl-alpha-D-glucosamine => UDP-2-acetamido-4-dehydro-2,6-dideoxyglucose. UDP-N-acetyl-alpha-D-glucosamine <=> UDP-2-acetamido-4-dehydro-2,6-dideoxyglucose + H2O (R10266, EC 4.2.1.135). Catalysed by UDP-N-acetylglucosamine 4,6-dehydratase: EXN22_20330.

This pathway is Teichoic acid biosynthesis - Pseudomonas tructae.
KEGG pathway ptk00552
Class: Metabolism > Glycan biosynthesis and metabolism

Teichoic acids (TAs) are a class of cell surface glycopolymers found in the cell wall of Gram-positive bacteria. They are anionic polymers consisting of glycerol phosphate (GroP) or ribitol phosphate (RboP) repeat units linked by phosphodiester bonds. There are two types of teichoic acids: wall teichoic acid (WTA), which is attached to peptidoglycan by a disaccharide linkage unit, and lipoteichoic acid (LTA), which is attached to the plasma membrane by the Glc-DAG anchor. The repat units of both WTA and LTA may further be modified by glycosyl residues and/or D-alanine esters, generating structural variations.
